# Glycine, serine and threonine metabolism - Candidatus Puniceispirillum marinum
KEGG pathway apb00260
Organism: Candidatus Puniceispirillum marinum (Prokaryotes > Bacteria > Alphaproteobacteria > Puniceispirillum)
Genes are placed on KEGG's reference pathway by orthology. The organism may not use every step.
Only part of this genome's gene assignments is listed here.
Class: Metabolism > Amino acid metabolism

Serine is derived from 3-phospho-D-glycerate, an intermediate of glycolysis, and glycine is derived from serine. Threonine is an essential amino acid, which animals cannot synthesize. In bacteria and plants, threonine is derived from aspartate.

Threonine biosynthesis, aspartate => homoserine => threonine (module M00018, complete in this genome):
(1) L-Aspartate => 4-Phospho-L-aspartate. ATP + L-Aspartate <=> ADP + 4-Phospho-L-aspartate (R00480, EC 2.7.2.4). Catalysed by aspartate kinase: SAR116_1927.
(2) 4-Phospho-L-aspartate => L-Aspartate 4-semialdehyde. L-Aspartate 4-semialdehyde + Orthophosphate + NADP+ <=> 4-Phospho-L-aspartate + NADPH + H+ (R02291, EC 1.2.1.11). Catalysed by aspartate-semialdehyde dehydrogenase: SAR116_1824.
(3) L-Aspartate 4-semialdehyde <=> L-Homoserine. L-Homoserine + NAD+ <=> L-Aspartate 4-semialdehyde + NADH + H+ (R01773, EC 1.1.1.3). Catalysed by homoserine dehydrogenase: SAR116_0486. Alternatively: L-Homoserine + NADP+ <=> L-Aspartate 4-semialdehyde + NADPH + H+ (R01775, EC 1.1.1.3). Catalysed by homoserine dehydrogenase: SAR116_0486.
(4) L-Homoserine => O-Phospho-L-homoserine. ATP + L-Homoserine <=> ADP + O-Phospho-L-homoserine (R01771, EC 2.7.1.39). Catalysed by homoserine kinase type II: SAR116_1107.
(5) O-Phospho-L-homoserine => L-Threonine. O-Phospho-L-homoserine + H2O <=> L-Threonine + Orthophosphate (R01466, EC 4.2.3.1). Catalysed by threonine synthase: SAR116_1113.

Serine biosynthesis, glycerate-3P => serine (module M00020, complete in this genome):
(1) 3-Phospho-D-glycerate <=> 3-Phosphonooxypyruvate. 3-Phospho-D-glycerate + NAD+ <=> 3-Phosphonooxypyruvate + NADH + H+ (R01513, EC 1.1.1.95). Catalysed by D-3-phosphoglycerate dehydrogenase / 2-oxoglutarate reductase: SAR116_1741, SAR116_2307.
(2) 3-Phosphonooxypyruvate <=> O-Phospho-L-serine. O-Phospho-L-serine + 2-Oxoglutarate <=> 3-Phosphonooxypyruvate + L-Glutamate (R04173, EC 2.6.1.52). Catalysed by phosphoserine aminotransferase: SAR116_2306.
(3) O-Phospho-L-serine => L-Serine. O-Phospho-L-serine + H2O <=> L-Serine + Orthophosphate (R00582, EC 3.1.3.3). Catalysed by phosphoserine phosphatase: SAR116_0715.

Betaine biosynthesis, choline => betaine (module M00555, complete in this genome):
(1) Choline => Betaine aldehyde. Choline + Acceptor <=> Betaine aldehyde + Reduced acceptor (R01025, EC 1.1.99.1). Catalysed by choline dehydrogenase: SAR116_2011.
(2) Betaine aldehyde => Betaine. Betaine aldehyde + NAD+ + H2O <=> Betaine + NADH + 2 H+ (R02565, EC 1.2.1.8). Catalysed by betaine-aldehyde dehydrogenase: SAR116_1393. Alternatively: Betaine aldehyde + NADP+ + H2O <=> Betaine + NADPH + 2 H+ (R02566, EC 1.2.1.8). Catalysed by betaine-aldehyde dehydrogenase: SAR116_1393.

Glycine cleavage system (module M00621, complete in this genome):
(1) Glycine + Lipoylprotein <=> [Protein]-S8-aminomethyldihydrolipoyllysine + CO2 (R03425, EC 1.4.4.2). Catalysed by glycine cleavage system P protein (glycine dehydrogenase): SAR116_1346.
(2) [Protein]-S8-aminomethyldihydrolipoyllysine + Tetrahydrofolate <=> Dihydrolipoylprotein + 5,10-Methylenetetrahydrofolate + Ammonia (R04125, EC 2.1.2.10). Catalysed by glycine cleavage system T protein (aminomethyltransferase): SAR116_0235, SAR116_1344.
(3) Dihydrolipoylprotein => Lipoylprotein. Dihydrolipoylprotein + NAD+ <=> Lipoylprotein + NADH + H+ (R03815, EC 1.8.1.4). Catalysed by dihydrolipoyl dehydrogenase: SAR116_0208, SAR116_1836.
(4) From the substrate of step 2: Glycine + Tetrahydrofolate => Ammonia + 5,10-Methylenetetrahydrofolate. Glycine + Tetrahydrofolate + NAD+ <=> 5,10-Methylenetetrahydrofolate + Ammonia + CO2 + NADH + H+ (R01221, EC 1.4.1.27). Catalysed by glycine cleavage system P protein (glycine dehydrogenase): SAR116_1346; dihydrolipoyl dehydrogenase: SAR116_0208, SAR116_1836; glycine cleavage system T protein (aminomethyltransferase): SAR116_0235, SAR116_1344; glycine cleavage system H protein: SAR116_1345.

Betaine degradation, bacteria, betaine => pyruvate (module M00975, partly present):
(1) Betaine => N,N-Dimethylglycine. Reaction R13016.
(2) N,N-Dimethylglycine => Sarcosine. N,N-Dimethylglycine + Tetrahydrofolate + Electron-transferring flavoprotein <=> Sarcosine + 5,10-Methylenetetrahydrofolate + Reduced electron-transferring flavoprotein (R01565, EC 1.5.8.4). Catalysed by dimethylglycine dehydrogenase: SAR116_0544, SAR116_1059, SAR116_1184, SAR116_2173.
(3) Sarcosine => Glycine. Sarcosine + H2O + Oxygen <=> Glycine + Formaldehyde + Hydrogen peroxide (R00610, EC 1.5.3.1). Catalysed by sarcosine oxidase, subunit alpha: SAR116_0343, SAR116_1056; sarcosine oxidase, subunit beta: SAR116_0345, SAR116_1054; sarcosine oxidase, subunit delta: SAR116_0344, SAR116_1055; sarcosine oxidase, subunit gamma: SAR116_0342, SAR116_1057. Alternatively: Sarcosine + Tetrahydrofolate + Oxygen <=> Glycine + 5,10-Methylenetetrahydrofolate + Hydrogen peroxide (R12967, EC 1.5.3.24). Catalysed by sarcosine oxidase, subunit alpha: SAR116_0343, SAR116_1056; sarcosine oxidase, subunit beta: SAR116_0345, SAR116_1054; sarcosine oxidase, subunit delta: SAR116_0344, SAR116_1055; sarcosine oxidase, subunit gamma: SAR116_0342, SAR116_1057.
(4) Glycine <=> L-Serine. 5,10-Methylenetetrahydrofolate + Glycine + H2O <=> Tetrahydrofolate + L-Serine (R00945, EC 2.1.2.1). Catalysed by glycine hydroxymethyltransferase: SAR116_0161.
(5) L-Serine => Pyruvate. L-Serine <=> Pyruvate + Ammonia (R00220, EC 4.3.1.19). Catalysed by threonine dehydratase: SAR116_0526, SAR116_0543, SAR116_2430.

Further reactions:
  L-Threonine <=> Glycine. L-Threonine <=> Glycine + Acetaldehyde (R00751, EC 4.1.2.48). Catalysed by threonine aldolase: SAR116_2171.
  Glycine <=> Glyoxylate. Glycine + 2-Oxoglutarate <=> Glyoxylate + L-Glutamate (R00372, EC 2.6.1.44). Catalysed by alanine-glyoxylate transaminase / serine-glyoxylate transaminase / serine-pyruvate transaminase: SAR116_1214.
  Creatine => Sarcosine. Creatine + H2O <=> Sarcosine + Urea (R01566, EC 3.5.3.3). Catalysed by creatinase: SAR116_0762.
  Glycine => 5-Aminolevulinate. Succinyl-CoA + Glycine <=> 5-Aminolevulinate + CoA + CO2 (R00830, EC 2.3.1.37). Catalysed by 5-aminolevulinate synthase: SAR116_0081.
  Glycine <=> L-Allothreonine. L-Allothreonine <=> Glycine + Acetaldehyde (R06171, EC 4.1.2.48). Catalysed by threonine aldolase: SAR116_2171.
  L-Threonine => 2-Oxobutanoate. L-Threonine <=> 2-Oxobutanoate + Ammonia (R00996, EC 4.3.1.19). Catalysed by threonine dehydratase: SAR116_0526, SAR116_0543, SAR116_2430.
  L-Serine <=> Hydroxypyruvate. L-Serine + Pyruvate <=> Hydroxypyruvate + L-Alanine (R00585, EC 2.6.1.51). Catalysed by alanine-glyoxylate transaminase / serine-glyoxylate transaminase / serine-pyruvate transaminase: SAR116_1214.
  L-Serine <=> Glycine. L-Serine + Glyoxylate <=> Hydroxypyruvate + Glycine (R00588, EC 2.6.1.45). Catalysed by alanine-glyoxylate transaminase / serine-glyoxylate transaminase / serine-pyruvate transaminase: SAR116_1214.
  L-Serine => Phosphatidylserine. CDP-diacylglycerol + L-Serine <=> CMP + Phosphatidylserine (R01800, EC 2.7.8.8). Catalysed by CDP-diacylglycerol---serine O-phosphatidyltransferase: SAR116_1156.
  L-Serine => L-Tryptophan. L-Serine + Indoleglycerol phosphate <=> L-Tryptophan + D-Glyceraldehyde 3-phosphate + H2O (R02722, EC 4.2.1.20). Catalysed by tryptophan synthase alpha chain: SAR116_1257; tryptophan synthase beta chain: SAR116_1256.
  D-Glycerate <=> Hydroxypyruvate. D-Glycerate + NAD+ <=> Hydroxypyruvate + NADH + H+ (R01388, EC 1.1.1.81). Catalysed by glyoxylate/hydroxypyruvate reductase: SAR116_1484.
  D-Glycerate <=> Hydroxypyruvate. D-Glycerate + NADP+ <=> Hydroxypyruvate + NADPH + H+ (R01392, EC 1.1.1.79, 1.1.1.81). Catalysed by glyoxylate/hydroxypyruvate reductase: SAR116_1484.
  D-Glycerate => 2-Phospho-D-glycerate. D-Glycerate + ATP <=> 2-Phospho-D-glycerate + ADP (R08572, EC 2.7.1.165). Catalysed by glycerate 2-kinase: SAR116_2472.
  2-Phospho-D-glycerate <=> 3-Phospho-D-glycerate (R01518, EC 5.4.2.12). Catalysed by 2,3-bisphosphoglycerate-independent phosphoglycerate mutase: SAR116_1848.

Modules complete in this genome:
  Serine biosynthesis, glycerate-3P => serine (M00020)
  Threonine biosynthesis, aspartate => homoserine => threonine (M00018)
  Betaine biosynthesis, choline => betaine (M00555)
  Glycine cleavage system (M00621)
